Organism: Marchantia polymorpha
Source: MapMan bin assignment (PLAZA 5.0)

Genes assigned to this bin (1):
- Mapoly0151s0040

MapMan bin: Lipid metabolism > lipid degradation > phospholipase activities > phospholipase A1 activities > phospholipase A1 (PA-PLA1)
Identifier: 5.7.2.1.2
Parent bin: Lipid metabolism > lipid degradation > phospholipase activities > phospholipase A1 activities
